One subsystem of cokagem C.okamuranus carotenoid curated, a genome-scale metabolic model of Cladosiphon okamuranus: 3 reactions and 1 gene.

reaction | equation | compartment | EC | gene rule | PMID
tetrahydrogeranylgeranyl diphosphate reductase | NADP+ + phytyl diphosphate <-> NADPH + H+ + tetrahydrogeranylgeranyl diphosphate | cytosol | - | g17688.t1 | -
dihydrogeranylgeranyl diphosphate reductase | NADP+ + tetrahydrogeranylgeranyl diphosphate <-> dihydrogeranylgeranyl diphosphate + NADPH + H+ | cytosol | - | g17688.t1 | -
geranylgeranyl diphosphate reductase | dihydrogeranylgeranyl diphosphate + NADP+ <-> H+ + NADPH + geranylgeranyl diphosphate | cytosol | - | g17688.t1 | -

Subsystem: phytyl diphosphate biosynthesis